Pathway: Thiamine metabolism - Sander lucioperca (pikeperch)
KEGG pathway sluc00730
Organism: Sander lucioperca (pikeperch) (Eukaryotes > Animals > Fishes > other Teleostei)
Projected from a reference pathway through KEGG orthologs, so not all of it need apply to this organism.
Class: Metabolism > Metabolism of cofactors and vitamins

## Reactions
* Thiamin monophosphate => Thiamine. Thiamin monophosphate + H2O <=> Thiamine + Orthophosphate (R02135, EC 3.1.3.1, 3.1.3.2). Catalysed by alkaline phosphatase: alp3 (116038851), alpl (116051518), 116055366, 116055367; low molecular weight phosphotyrosine protein phosphatase: acp1 (116066161).
* Thiamine => Thiamin diphosphate. ATP + Thiamine <=> AMP + Thiamin diphosphate (R00619, EC 2.7.6.2). Catalysed by thiamine pyrophosphokinase: tpk1 (116037907).
* Thiamin diphosphate => Thiamin monophosphate. Thiamin diphosphate + H2O <=> Thiamin monophosphate + Orthophosphate (R00615, EC 3.6.1.15). Catalysed by nucleoside-triphosphatase: ntpcr (116039444).
* Thiamin triphosphate => Thiamin diphosphate. Thiamin triphosphate + H2O <=> Thiamin diphosphate + Orthophosphate (R00618, EC 3.6.1.28). Catalysed by thiamine-triphosphatase: thtpa (116046297).
* Thiamin diphosphate => Thiamin triphosphate. Thiamin diphosphate + ADP <=> Thiamin triphosphate + AMP (R11319, EC 2.7.4.3). Catalysed by adenylate kinase: ak7b (116036809), ak4 (116039132), ak5 (116046145), ak2 (116047096), ak8 (116051638), ak1 (116054856), 116066481.
* [Enzyme]-cysteine + L-Cysteine => [Enzyme]-S-sulfanylcysteine. [Enzyme]-cysteine + L-Cysteine <=> [Enzyme]-S-sulfanylcysteine + L-Alanine (R07460, EC 2.8.1.7). Catalysed by cysteine desulfurase: nfs1 (116047821).
